# One carbon pool by folate - Thermococcus nautili
KEGG pathway tnu00670
Organism: Thermococcus nautili (Prokaryotes > Archaea > Methanobacteriota > Thermococcus)
The steps and any description are KEGG's general ones. This genome's genes are matched to them by orthology.
Class: Metabolism > Metabolism of cofactors and vitamins

[Methionine degradation (module M00035, partly present)]
1. L-Methionine => S-Adenosyl-L-methionine. Orthophosphate + Diphosphate + S-Adenosyl-L-methionine <=> ATP + L-Methionine + H2O (R00177, EC 2.5.1.6). Catalysed by S-adenosylmethionine synthetase: BD01_0453.
2. S-Adenosyl-L-methionine => S-Adenosyl-L-homocysteine. Reaction R04858. No gene is listed for this step.
3. S-Adenosyl-L-homocysteine => L-Homocysteine. S-Adenosyl-L-homocysteine + H2O <=> Adenosine + L-Homocysteine (R00192, EC 3.13.2.1). Catalysed by adenosylhomocysteinase: BD01_1595.
4. L-Serine + L-Homocysteine => L-Cystathionine. Reaction R01290. No gene is listed for this step.

[Further reactions]
* Tetrahydrofolate <=> 5,10-Methylenetetrahydrofolate. 5,10-Methylenetetrahydrofolate + Glycine + H2O <=> Tetrahydrofolate + L-Serine (R00945, EC 2.1.2.1). Catalysed by glycine hydroxymethyltransferase: BD01_0608.
* Tetrahydrofolate <=> 5,10-Methylenetetrahydrofolate. [Protein]-S8-aminomethyldihydrolipoyllysine + Tetrahydrofolate <=> Dihydrolipoylprotein + 5,10-Methylenetetrahydrofolate + Ammonia (R04125, EC 2.1.2.10). Catalysed by glycine cleavage system T protein (aminomethyltransferase): BD01_1959.
* 5,10-Methylenetetrahydrofolate <=> Tetrahydrofolate. 5,10-Methylenetetrahydrofolate + dUMP + NADPH + H+ <=> Tetrahydrofolate + dTMP + NADP+ (R06613, EC 2.1.1.148). Catalysed by thymidylate synthase (FAD): BD01_0269.
* 5,10-Methenyltetrahydrofolate => Folinic acid. Folinic acid <=> 5,10-Methenyltetrahydrofolate + H2O (R02300, EC 2.1.2.10). Catalysed by glycine cleavage system T protein (aminomethyltransferase): BD01_1959.

[Other genes on the map]
* BD01_0059: Glycine cleavage system protein P (pyridoxal-binding), N-terminal domain [K00282; EC 1.4.4.2]
* BD01_0058: Glycine cleavage system protein P (pyridoxal-binding), C-terminal domain [K00283; EC 1.4.4.2]
* BD01_1686: Glycine cleavage system H protein (lipoate-binding) [K02437]
